Organism: Fusarium globosum. Proteins placed by automatic annotation (unreviewed entries).

Member: gamma-glutamyltransferase (EC 2.3.2.2); glutathione gamma-glutamate hydrolase (EC 3.4.19.13). Genes: FGLOB1_2042 (A0A8H5YS69)
  an N-terminal (5-L-glutamyl)-[peptide] + an alpha-amino acid = 5-L-glutamyl amino acid + an N-terminal L-alpha-aminoacyl-[peptide] [RHEA:23904]
  an S-substituted glutathione + H2O = an S-substituted L-cysteinylglycine + L-glutamate [RHEA:59468]
  glutathione + H2O = L-cysteinylglycine + L-glutamate [RHEA:28807]
Member: glutathione gamma-glutamate hydrolase (EC 3.4.19.13); gamma-glutamyltransferase (EC 2.3.2.2). Genes: FGLOB1_7940 (A0A8H6D6K2)
  an S-substituted glutathione + H2O = an S-substituted L-cysteinylglycine + L-glutamate [RHEA:59468]
  an N-terminal (5-L-glutamyl)-[peptide] + an alpha-amino acid = 5-L-glutamyl amino acid + an N-terminal L-alpha-aminoacyl-[peptide] [RHEA:23904]
  glutathione + H2O = L-cysteinylglycine + L-glutamate [RHEA:28807]

Pathway: glutathione metabolism (sulfur metabolism) in Fusarium globosum.
